Hypericibacter-adhaerens (paromita98/RECONSTRUCTION-OF-GENOME-SCALE-METABOLIC-MODEL): pyrimidine ribonucleosides salvage III
Organism: Hypericibacter adhaerens
5 reactions and 3 genes.

1. Cytosine aminohydrolase (rxn00717_c0), EC 3.5.4.1
   H2O + H+ + Cytosine => NH3 + Uracil  (cytosol)

2. Uridine ribohydrolase (rxn00797_c0), EC 3.2.2.3
   H2O + Uridine <=> Uracil + D-Ribose  (cytosol)
   Genes: NZ_CP042582_1_1218534_1219409 or NZ_CP042582_1_2246308_2247234

3. Uridine ribohydrolase (rxn15118_c0), EC 3.2.2.3
   H2O + Uridine <=> Uracil + beta-D-Ribofuranose  (cytosol)
   Genes: NZ_CP042582_1_1218534_1219409 or NZ_CP042582_1_2246308_2247234

4. 5-Methylcytosine aminohydrolase (rxn01025_c0), EC 3.5.4.1
   H2O + H+ + 5-Methylcytosine => NH3 + Thymine  (cytosol)

5. Creatinine iminohydrolase (rxn02090_c0), EC 3.5.4.21
   H2O + H+ + Creatinine => NH3 + N-Methylhydantoin  (cytosol)
   Genes: NZ_CP042582_1_2912456_2913571

Genes: NZ_CP042582_1_1218534_1219409, NZ_CP042582_1_2246308_2247234, NZ_CP042582_1_2912456_2913571